Protein ubiquitination in Aureobasidium namibiae CBS 147.97

Class: Protein modification. Proteins placed by automatic annotation (unreviewed entries).

Other members. Genes: M436DRAFT_48094 (A0A074WH18), M436DRAFT_82490 (A0A074WL84), M436DRAFT_45441 (A0A074WLI3), M436DRAFT_44184 (A0A074WN30), M436DRAFT_48913 (A0A074WRS4), M436DRAFT_40037 (A0A074WRZ5), M436DRAFT_47725 (A0A074WSW8), M436DRAFT_36366 (A0A074WVY1), M436DRAFT_35612 (A0A074WWV3), M436DRAFT_61858 (A0A074X070), M436DRAFT_59458 (A0A074X102), M436DRAFT_55096 (A0A074X540), M436DRAFT_50119 (A0A074XAK2), M436DRAFT_49941 (A0A074XBS6), M436DRAFT_72112 (A0A074XGJ0), M436DRAFT_61586 (A0A074XP24)
